Gut microbiome atlas model msp_0382: Peptidoglycan biosynthesis
Organism: unclassified Lachnospiraceae (metagenomic species pangenome msp_0382)
8 reactions.
The model file names no subsystems; reactions are grouped by the subsystem or pathway that their identifiers have in BiGG, VMH, KEGG or MetaCyc, so a group may be only a fragment of its pathway.

1. UDP-N-acetylmuramoyl-L-alanyl-D-glutamyl-L-lysine:alanyl-D-alanine (rxn03140), EC 6.3.2.10
   ATP + Ala-Ala + UDP-N-acetylmuramoyl-L-alanyl-D-glutamyl-L-lysine => ADP + Phosphate + H+ + UDP-N-acetylmuramoyl-L-alanyl-D-glutamyl-L-lysyl-D-alanyl-D-alanine  (cytosol)

2. UDP-N-acetylmuramoyl-L-alanyl-D-glutamyl-L-lysine:alanyl-D-alanine (rxn03141), EC 6.3.2.10
   ATP + Ala-Ala + UDP-N-acetylmuramoyl-L-alanyl-gamma-D-glutamyl-L-lysine => ADP + Phosphate + H+ + UDPMurAc(oyl-L-Ala-D-gamma-Glu-L-Lys-D-Ala-D-Ala)  (cytosol)

3. UDPMurAc(oyl-L-Ala-D-gamma-Glu-L-Lys-D-Ala-D-Ala):undecaprenyl- (rxn03903), EC 2.7.8.13
   Undecaprenylphosphate + UDPMurAc(oyl-L-Ala-D-gamma-Glu-L-Lys-D-Ala-D-Ala) <=> UMP + MurAc(oyl-L-Ala-D-gamma-Glu-L-Lys-D-Ala-D-Ala)-diphospho- undecaprenol  (cytosol)

4. UDPMurAc(oyl-L-Ala-D-gamma-Glu-L-Lys-D-Ala-D-Ala):undecaprenyl- (rxn03904), EC 2.7.8.13
   Undecaprenylphosphate + UDP-N-acetylmuramoyl-L-alanyl-D-glutamyl-6-carboxy-L-lysyl-D-alanyl- D-alanine <=> UMP + Undecaprenyl-diphospho-N-acetylmuramoyl-L-alanyl-D-glutamyl-meso-2-6-diaminopimeloyl-D-alanyl-D-alanine  (cytosol)

5. UDP-N-acetylglucosamine-N-acetylmuramyl-(pentapeptide)pyrophosphoryl-undecaprenol N-acetylglucosamine transferase (rxn03408), EC 2.4.1.227
   UDP-N-acetylglucosamine + Undecaprenyl-diphospho-N-acetylmuramoyl-L-alanyl-D-glutamyl-meso-2-6-diaminopimeloyl-D-alanyl-D-alanine <=> UDP + Undecaprenyl-diphospho-N-acetylmuramoyl--N-acetylglucosamine-L-ala-D-glu-meso-2-6-diaminopimeloyl-D-ala-D-ala  (cytosol)

6. UDP-N-acetylglucosamine-N-acetylmuramyl-(pentapeptide)pyrophosphoryl-undecaprenol N-acetylglucosamine transferase (rxn03933), EC 2.4.1.227
   UDP-N-acetylglucosamine + MurAc(oyl-L-Ala-D-gamma-Glu-L-Lys-D-Ala-D-Ala)-diphospho- undecaprenol <=> UDP + Undecaprenyl-diphospho-N-acetylmuramoyl-(N-acetylglucosamine)-L-alanyl-gamma-D-glutamyl-L-lysyl-D-alanyl-D-alanine  (cytosol)

7. Undecaprenyl-diphospho-N-acetylmuramoyl-(N-acetylglucosamine)- (rxn03407), EC 6.3.1.2
   ATP + NH3 + Undecaprenyl-diphospho-N-acetylmuramoyl-(N-acetylglucosamine)-L-alanyl-gamma-D-glutamyl-L-lysyl-D-alanyl-D-alanine => ADP + Phosphate + H+ + Undecaprenyl-diphospho-N-acetylmuramoyl-(N-acetylglucosamine)-L-alanyl-D-isoglutaminyl-L-lysyl-D-alanyl-D-alanine  (cytosol)

8. Undecaprenyl-diphosphate phosphohydrolase (rxn03901), EC 3.6.1.27
   H2O + Bactoprenyl diphosphate => Phosphate + H+ + Undecaprenylphosphate  (cytosol)